L-cysteine biosynthesis in Vibrio furnissii

Class: Amino-acid biosynthesis. Proteins placed by automatic annotation (unreviewed entries).

Sub-pathway: L-cysteine from L-serine
Step 1 of 2: serine O-acetyltransferase (EC 2.3.1.30). Genes: cysE (AMR76_08255, A0A0Q2V197)
  L-serine + acetyl-CoA = O-acetyl-L-serine + CoA [RHEA:24560]
Step 2 of 2: cysteine synthase (EC 2.5.1.47). Genes: AMR76_20130 (A0A0Q2QVB6)
  O-acetyl-L-serine + hydrogen sulfide = L-cysteine + acetate [RHEA:14829]
